Cysteine Metabolism in Ilumatobacter nonamiensis YM16 303
Subsystem of EMBL GEMs Ilumatobacter nonamiensis YM16 303, a genome-scale metabolic model of Ilumatobacter nonamiensis YM16 303. It holds 9 reactions and 18 genes.
The model file names no subsystems; reactions are grouped by the subsystem or pathway that their identifiers have in BiGG, VMH, KEGG or MetaCyc, so a group may be only a fragment of its pathway.

1. Alanyl aminopeptidase (cys-gly), EC 3.4.13.18
   Cys-Gly + H2O → L-Cysteine + Glycine  (cytosol)
   Genes: WP_040494444.1 or WP_085946532.1

2. Cysteine Desulfhydrase, EC 4.4.1.8
   L-Cysteine + H2O → Hydrogen sulfide + Ammonium + Pyruvate  (cytosol)
   Genes: WP_040493138.1

3. Cysteine synthase, EC 2.5.1.65
   O-Acetyl-L-serine + Hydrogen sulfide → Acetate + L-Cysteine + H+  (cytosol)
   Genes: WP_051062795.1 or WP_083914663.1

4. Sulfate adenyltransferase, EC 2.7.7.4
   ATP + GTP + H2O + Sulfate → Adenosine 5'-phosphosulfate + GDP + Phosphate + Diphosphate  (cytosol)
   Genes: WP_040493928.1 or (WP_051062253.1 and WP_051063346.1)

5. Adenylyl-sulfate kinase, EC 2.7.1.25
   Adenosine 5'-phosphosulfate + ATP → ADP + H+ + 3'-Phosphoadenylyl sulfate  (cytosol)
   Genes: WP_040491423.1

6. Phosphoadenylyl-sulfate reductase (thioredoxin), EC 1.8.4.8
   3'-Phosphoadenylyl sulfate + Reduced thioredoxin → 2 H+ + Adenosine 3',5'-bisphosphate + Sulfite + Oxidized thioredoxin  (cytosol)
   Genes: WP_040492626.1 or WP_040492888.1 or WP_040494364.1 or WP_051062423.1

7. 3',5'-bisphosphate nucleotidase, EC 3.1.3.7
   H2O + Adenosine 3',5'-bisphosphate → AMP + Phosphate  (cytosol)
   Genes: WP_040495128.1 or WP_083915049.1

8. Serine O-acetyltransferase, EC 2.3.1.30
   Acetyl-CoA + L-Serine ⇌ O-Acetyl-L-serine + CoA  (cytosol)
   Genes: WP_051062264.1 or WP_083914159.1

9. O-acetyl-L-serine sulfhydrylase, EC 2.5.1.47
   O-Acetyl-L-serine + Thiosulfate → Acetate + S-Sulfo-L-cysteine  (cytosol)
   Genes: WP_051062442.1